Organism: Quercus lobata
Source: MapMan bin assignment (PLAZA 5.0)

Kinase (2):
QL08p037175, QL08p037250

MapMan bin: Coenzyme metabolism > phylloquinone biosynthesis > salvage phytyl-diphosphate biosynthesis
Identifier: 7.14.1
Parent bin: Coenzyme metabolism > phylloquinone biosynthesis
Child terms with annotated genes: Coenzyme metabolism > phylloquinone biosynthesis > salvage phytyl-diphosphate biosynthesis > phytyl-phosphate kinase (VTE6) (2)
